Pathway: Butanoate metabolism - Sulfurospirillum barnesii
KEGG pathway sba00650
Organism: Sulfurospirillum barnesii (Prokaryotes > Bacteria > Campylobacterota > Sulfurospirillum)
Genes are placed on KEGG's reference pathway by orthology. The organism may not use every step.
Class: Metabolism > Carbohydrate metabolism

Reactions:
* 4-Aminobutanoate <=> Succinate semialdehyde. 4-Aminobutanoate + 2-Oxoglutarate <=> Succinate semialdehyde + L-Glutamate (R01648, EC 2.6.1.19). Catalysed by 4-aminobutyrate aminotransferase / (S)-3-amino-2-methylpropionate transaminase / 5-aminovalerate transaminase: Sulba_1183.
* Succinate <=> Fumarate. Quinone + Succinate <=> Hydroquinone + Fumarate (R02164, EC 1.3.5.1). Catalysed by succinate dehydrogenase flavoprotein subunit: Sulba_0440; succinate dehydrogenase iron-sulfur subunit: Sulba_0738; succinate dehydrogenase cytochrome b subunit: Sulba_0739, Sulba_1079; succinate dehydrogenase iron-sulfur subunit: Sulba_0441; succinate dehydrogenase subunit C: Sulba_0439.
* Pyruvate => (S)-2-Acetolactate. (S)-2-Acetolactate + CO2 <=> 2 Pyruvate (R00226, EC 2.2.1.6). Catalysed by acetolactate synthase I/II/III large subunit: Sulba_1308; acetolactate synthase I/III small subunit: Sulba_1309.
* Pyruvate => Acetyl-CoA. 2 Reduced ferredoxin + Acetyl-CoA + CO2 + 2 H+ <=> 2 Oxidized ferredoxin + Pyruvate + CoA (R01196, EC 1.2.7.1, 1.2.7.11). Catalysed by 2-oxoglutarate/2-oxoacid ferredoxin oxidoreductase subunit alpha: Sulba_1169; 2-oxoglutarate/2-oxoacid ferredoxin oxidoreductase subunit beta: Sulba_1170; pyruvate-ferredoxin/flavodoxin oxidoreductase: Sulba_2012.
* Glutaconyl-1-CoA => Crotonoyl-CoA. Glutaconyl-1-CoA <=> Crotonoyl-CoA + CO2 (R03028, EC 1.3.8.6, 7.2.4.5). Catalysed by carboxybiotin decarboxylase: Sulba_0660.
